A KEGG organism pathway
Organism: Mus caroli (Ryukyu mouse) (Eukaryotes > Animals > Mammals > Rodents)
Derived from the reference map by orthology, which does not show that the pathway is active here.

Interactions and regulation (reference wiring, genes placed by orthology)
* Key: -> activation, -| inhibition, => induced expression, =| repressed expression, --- binding, -+- dissociation, ..> indirect effect, -/- lost interaction, ... state change.
* Tlr2 -> Myd88
* Myd88 -> Irak4/Irak1
* Irak4/Irak1 -> Tab1/Tab2
* Nfkb1/Rela -+- Nfkbib/Nfkbia/Nfkbie
* Nfkb1/Rela => Tnf; Il6
* Fas -> Fadd
* Fadd -> Casp8
* Casp8 -> Casp3
* Eif2ak2 -> Fadd
* Rigi -> Mavs
* Mavs -> the complex of Traf6 + Map3k7 + Tab1/Tab2; Traf3
* the complex of Traf6 + Map3k7 + Tab1/Tab2 -> Chuk/Ikbkb/Ikbkg (phosphorylation)
* Chuk/Ikbkb/Ikbkg phosphorylates Nfkbib/Nfkbia/Nfkbie
* Traf3 -> the complex of Tbk1 + Ikbke
* the complex of Tbk1 + Ikbke -> Irf7; Irf3 (phosphorylation)
* Irf3 => 110288626 [IFNA] group (110288626 [IFNA], 110288627 [IFNA], 110288628 [IFNA], 110292605 [IFNA], 110292939 [IFNA], 110292945 [IFNA], 110292969 [IFNA], 110292975 [IFNA], 110292981 [IFNA], 110293011 [IFNA], 110293017 [IFNA], 110293025 [IFNA], 110293074 [IFNA]); Ifnb1
* Irf7 => 110288626 [IFNA] group; Ifnb1
* Bax/Bak1 -> Cycs/110303728 [CYC]/110309371 [CYC] (indirect effect)
* Cycs/110303728 [CYC]/110309371 [CYC] -> Apaf1
* Apaf1 -> Casp9
* Casp9 -> Casp3
* Ifnb1 group (Ifnb1, 110288626 [IFNA], 110288627 [IFNA], 110288628 [IFNA], 110292605 [IFNA], 110292939 [IFNA], 110292945 [IFNA], 110292969 [IFNA], 110292975 [IFNA], 110292981 [IFNA], 110293011 [IFNA], 110293017 [IFNA], 110293025 [IFNA], 110293074 [IFNA]) -> Ifnar1/Ifnar2
* Ifnar1/Ifnar2 -> Jak1; Tyk2
* Jak1 -> the complex of Stat1 + Stat2 + Irf9
* the complex of Stat1 + Stat2 + Irf9 => Eif2ak2; Oas3 group (Oas3, Oas2, 110293989 [OAS], 110293990 [OAS], 110293991 [OAS], 110293992 [OAS], 110293993 [OAS], 110293994 [OAS], 110294376 [OAS]); Irf7; Cxcl10; Isg15
* Tyk2 -> the complex of Stat1 + Stat2 + Irf9
* the complex of Tap1/Tap2 + Tapbp --- the complex of Pdia3 + Calr/110292958 [CALR]
* the complex of Pdia3 + Calr/110292958 [CALR] --- 110283629 [MHC1] group (110283629 [MHC1], 110283630 [MHC1], 110283690 [MHC1], 110283724 [MHC1], 110283726 [MHC1], 110283727 [MHC1], 110283728 [MHC1], 110283729 [MHC1], 110283730 [MHC1], 110283877 [MHC1], 110287620 [MHC1], 110287649 [MHC1], 110287664 [MHC1], 110287975 [MHC1], 110288427 [MHC1], 110288489 [MHC1], 110288539 [MHC1], 110288607 [MHC1], 110288635 [MHC1], 110288692 [MHC1], 110288817 [MHC1], 110289160 [MHC1], 110312198 [MHC1], 110312199 [MHC1], 110312200 [MHC1], 110312202 [MHC1], 110312220 [MHC1], 110312221 [MHC1], 110312222 [MHC1], 110312399 [MHC1], 110312424 [MHC1], 110312557 [MHC1])
* 110283629 [MHC1] group --- B2m
* the complex of Sin3a + Sap30/Sap30l + Cirsr + Ncor2 + Hdac1/Hdac2 -| Rbpj/Rbpjl
* Rbpj/Rbpjl => Cr2; Hes1; Fcer2; Runx3; Myc
* Usp7 -> Tp53
* Tp53 => Cdkn1a; Gadd45a/Gadd45b/Gadd45g; Bax; Bak1; Ddb2; Polk
* Traf3/Traf5 -> Pik3ca group (Pik3ca, Pik3cd, Pik3cb, Pik3r3, Pik3r2, Pik3r1); Map3k14 (indirect effect)
* Map3k14 -> Chuk (phosphorylation)
* Chuk -> Relb/Nfkb2 (phosphorylation)
* Relb/Nfkb2 => Fcer2; Entpd1/Entpd3/Entpd8; Cd40; Cd44; Itgal; Icam1; Vim; Tnfaip3; Bcl2
* Pik3ca group -> Phosphatidylinositol-3,4,5-trisphosphate
* Phosphatidylinositol-3,4,5-trisphosphate -> Akt3/Akt2/Akt1
* Nfkb1/Rela => Fcer2; Entpd1/Entpd3/Entpd8; Cd40; Cd44; Itgal; Icam1; Vim; Tnfaip3; Bcl2
* Mdm2 -| Tp53 (ubiquitination)
* Tradd -> Map3k14 (indirect effect)
* Tradd -> the complex of Traf6 + Tab1/Tab2 + Map3k7; the complex of Traf2 + Ripk1
* the complex of Traf2 + Ripk1 -> Map2k3/Map2k6
* Map2k3/Map2k6 -> Mapk12 group (Mapk12, Mapk11, Mapk14, Mapk13) (phosphorylation)
* Mapk12 group -> Jun (phosphorylation)
* Jun => Fcer2; Entpd1/Entpd3/Entpd8; Cd40; Cd44; Itgal; Icam1; Vim; Tnfaip3; Bcl2
* Map3k7 -> Chuk/Ikbkb/Ikbkg; Map2k4/Map2k7 (phosphorylation)
* Map2k4/Map2k7 -> Mapk10/Mapk9/Mapk8 (phosphorylation)
* Mapk10/Mapk9/Mapk8 -> Jun (phosphorylation)
* Nedd4 -| Syk (ubiquitination)
* Syk -> Pik3ca group
* Pik3ca group -> Rac1
* Jak3 -> the complex of Stat1 + Stat3
* Skp2 -| Cdkn1b (ubiquitination)
* Cdkn1b -| the complex of Cdk4/Cdk6 + Ccnd1/Ccnd2/Ccnd3; the complex of Cdk2 + Ccna2 group (Ccna2, Ccna1, Ccne2, Ccne1)
* the complex of Cdk2 + Ccna2 group phosphorylates Rb1
* Rb1 -+- E2f1/E2f2/E2f3
* the complex of Cdk4/Cdk6 + Ccnd1/Ccnd2/Ccnd3 phosphorylates Rb1
* Cdkn1a -| the complex of Cdk4/Cdk6 + Ccnd1/Ccnd2/Ccnd3; the complex of Cdk2 + Ccna2 group
* Skp2 -> Rb1 (ubiquitination)
* Syk -> the complex of Btk + Blnk
* Syk -> Syk (indirect effect)
* the complex of Btk + Blnk -> Plcg2
* Plcg2 -> D-myo-Inositol 1,4,5-trisphosphate

Genes
* Pik3ca (110290798): phosphatidylinositol 4,5-bisphosphate 3-kinase catalytic subunit alpha isoform [K00922; EC 2.7.1.153]
* Pik3cd (110292183): phosphatidylinositol 4,5-bisphosphate 3-kinase catalytic subunit delta isoform isoform X1 [K00922; EC 2.7.1.153]
* Pik3cb (110301355): phosphatidylinositol 4,5-bisphosphate 3-kinase catalytic subunit beta isoform [K00922; EC 2.7.1.153]
* Entpd1 (110285484): ectonucleoside triphosphate diphosphohydrolase 1 isoform X1 [K01510; EC 3.6.1.5]
* Entpd3 (110302145): ectonucleoside triphosphate diphosphohydrolase 3 [K01510; EC 3.6.1.5]
* Entpd8 (110308986): ectonucleoside triphosphate diphosphohydrolase 8 isoform X1 [K01510; EC 3.6.1.5]
* Apaf1 (110302801): apoptotic protease-activating factor 1 isoform X1 [K02084]
* Cdk4 (110303132): cyclin-dependent kinase 4 isoform X1 [K02089; EC 2.7.11.22]
* Cdk6 (110294345): cyclin-dependent kinase 6 [K02091; EC 2.7.11.22]
* Bax (110297919): apoptosis regulator BAX isoform X1 [K02159]
* Bcl2 (110302433): apoptosis regulator Bcl-2 [K02161]
* Casp3 (110299851): caspase-3 [K02187; EC 3.4.22.56]
* Cdk2 (110303221): cyclin-dependent kinase 2 isoform X1 [K02206; EC 2.7.11.22]
* Fadd (110298222): FAS-associated death domain protein [K02373]
* Nfkb1 (110291231): nuclear factor NF-kappa-B p105 subunit isoform X1 [K02580]
* Nfkbib (110297297): NF-kappa-B inhibitor beta [K02581]
* Pik3r3 (110292624): phosphatidylinositol 3-kinase regulatory subunit gamma [K02649]
* Pik3r2 (110299855): phosphatidylinositol 3-kinase regulatory subunit beta isoform X1 [K02649]
* Pik3r1 (110308009): phosphatidylinositol 3-kinase regulatory subunit alpha isoform X1 [K02649]
* Ripk1 (110307946): receptor-interacting serine/threonine-protein kinase 1 [K02861; EC 2.7.11.1]
* Psmd2 (110311838): 26S proteasome non-ATPase regulatory subunit 2 [K03028]
* Psmd4 (110291312): 26S proteasome non-ATPase regulatory subunit 4 isoform X1 [K03029]
* Psmd14 (110312429): 26S proteasome non-ATPase regulatory subunit 14 [K03030]
* Psmd8 (110297439): 26S proteasome non-ATPase regulatory subunit 8 [K03031]
* 110310149: 26S proteasome regulatory subunit N12 [K03031]
* Psmd1 (110297417): 26S proteasome non-ATPase regulatory subunit 1 [K03032]
* Psmd3 (110305585): 26S proteasome non-ATPase regulatory subunit 3 [K03033]
* Psmd12 (110305471): 26S proteasome non-ATPase regulatory subunit 12 [K03035]
* Psmd11 (110305244): 26S proteasome non-ATPase regulatory subunit 11 [K03036]
* Psmd6 (110309090): 26S proteasome non-ATPase regulatory subunit 6 [K03037]
* Psmd7 (110299914): 26S proteasome non-ATPase regulatory subunit 7 [K03038]
* Psmd13 (110297527): 26S proteasome non-ATPase regulatory subunit 13 [K03039]
* Psmc2 (110294061): 26S proteasome regulatory subunit 7 [K03061]
* 110296731: 26S proteasome regulatory subunit T2 [K03062]
* Psmc1 (110306580): 26S proteasome regulatory subunit 4 [K03062]
* Psmc4 (110297562): 26S proteasome regulatory subunit 6B [K03063]
* Psmc6 (110309409): 26S proteasome regulatory subunit 10B [K03064]
* Psmc3 (110309043): 26S proteasome regulatory subunit 6A [K03065]
* Psmc5 (110305768): 26S proteasome regulatory subunit 8 [K03066]
* Tnf (110284110): tumor necrosis factor [K03156]
* Cd40 (110289392): tumor necrosis factor receptor superfamily member 5 isoform X1 [K03160]
* Tradd (110300541): tumor necrosis factor receptor type 1-associated DEATH domain protein [K03171]
* Traf2 (110289986): TNF receptor-associated factor 2 isoform X1 [K03173; EC 2.3.2.27]
* Traf3 (110306954): TNF receptor-associated factor 3 [K03174]
* Traf6 (110290132): TNF receptor-associated factor 6 [K03175; EC 2.3.2.27]
* Polk (110308520): DNA polymerase kappa isoform X1 [K03511; EC 2.7.7.7]
* Skp2 (110310405): S-phase kinase-associated protein 2 isoform X1 [K03875]
* Cr2 (110289952): complement receptor type 2 isoform X2 [K04012]
* Myc (110310583): myc proto-oncogene protein [K04377]
* Fas (110285655): tumor necrosis factor receptor superfamily member 6 isoform X1 [K04390]
* Rac1 (110293965): ras-related C3 botulinum toxin substrate 1 [K04392]
* Casp8 (110291975): caspase-8 [K04398; EC 3.4.22.61]
* Casp9 (110293440): caspase-9 [K04399; EC 3.4.22.62]
* Gadd45a (110296344): growth arrest and DNA damage-inducible protein GADD45 alpha [K04402]
* Gadd45b (110303739): growth arrest and DNA damage-inducible protein GADD45 beta [K04402]
* Gadd45g (110308191): growth arrest and DNA damage-inducible protein GADD45 gamma [K04402]
* Tab1 (110310212): TGF-beta-activated kinase 1 and MAP3K7-binding protein 1 [K04403]
* Tab2 (110303600): TGF-beta-activated kinase 1 and MAP3K7-binding protein 2 [K04404]
* Map3k7 (110292293): mitogen-activated protein kinase kinase kinase 7 isoform X1 [K04427; EC 2.7.11.25]
* Map2k4 (110304803): dual specificity mitogen-activated protein kinase kinase 4 isoform X1 [K04430; EC 2.7.12.2]
* Map2k7 (110299603): dual specificity mitogen-activated protein kinase kinase 7 isoform X1 [K04431; EC 2.7.12.2]
* Map2k3 (110304977): dual specificity mitogen-activated protein kinase kinase 3 [K04432; EC 2.7.12.2]
* Map2k6 (110304684): dual specificity mitogen-activated protein kinase kinase 6 isoform X1 [K04433; EC 2.7.12.2]
* Mapk10 (110294148): mitogen-activated protein kinase 10 isoform X1 [K04440; EC 2.7.11.24]
* Mapk9 (110304169): mitogen-activated protein kinase 9 isoform X1 [K04440; EC 2.7.11.24]
* Mapk8 (110308920): mitogen-activated protein kinase 8 isoform X1 [K04440; EC 2.7.11.24]
* Mapk12 (110310902): mitogen-activated protein kinase 12 [K04441; EC 2.7.11.24]
* Mapk11 (110310903): mitogen-activated protein kinase 11 isoform X2 [K04441; EC 2.7.11.24]
* Mapk14 (110312437): mitogen-activated protein kinase 14 isoform X1 [K04441; EC 2.7.11.24]
* Mapk13 (110312562): mitogen-activated protein kinase 13 [K04441; EC 2.7.11.24]
* Jun (110292423): transcription factor AP-1 [K04448]
* Tp53 (110305297): cellular tumor antigen p53 isoform X1 [K04451]
* Akt3 (110294471): RAC-gamma serine/threonine-protein kinase isoform X1 [K04456; EC 2.7.11.1]
* Akt2 (110297609): RAC-beta serine/threonine-protein kinase [K04456; EC 2.7.11.1]
* Akt1 (110307022): RAC-alpha serine/threonine-protein kinase isoform X1 [K04456; EC 2.7.11.1]
* Map3k14 (110304892): mitogen-activated protein kinase kinase kinase 14 [K04466; EC 2.7.11.25]
* Chuk (110285285): inhibitor of nuclear factor kappa-B kinase subunit alpha isoform X1 [K04467; EC 2.7.11.10]
* Nfkb2 (110285291): nuclear factor NF-kappa-B p100 subunit isoform X1 [K04469]
* Ccnd1 (110298189): G1/S-specific cyclin-D1 isoform X1 [K04503]
* Stat3 (110306201): signal transducer and activator of transcription 3 isoform X1 [K04692]
* Irf9 (110309049): LOW QUALITY PROTEIN: interferon regulatory factor 9 [K04693]
* Myd88 (110301084): myeloid differentiation primary response protein MyD88 [K04729]
* Irak1 (110286819): interleukin-1 receptor-associated kinase 1 isoform X1 [K04730; EC 2.7.11.1]
* Irak4 (110310638): interleukin-1 receptor-associated kinase 4 [K04733; EC 2.7.11.1]
* Nfkbia (110306864): NF-kappa-B inhibitor alpha [K04734]
* Rela (110285703): transcription factor p65 [K04735]
* Ifnar1 (110311756): interferon alpha/beta receptor 1 [K05130]
* Ifnar2 (110311924): interferon alpha/beta receptor 2 isoform X2 [K05131]
* Il6 (110295330): interleukin-6 [K05405]
* Tbk1 (110303265): serine/threonine-protein kinase TBK1 [K05410; EC 2.7.11.10]
* Irf3 (110298322): interferon regulatory factor 3 [K05411]
* 110288626: interferon alpha [K05414]
* 110288627: interferon alpha [K05414]
* 110288628: interferon alpha [K05414]
* 110292605: interferon alpha [K05414]
* 110292939: interferon alpha [K05414]
* 110292945: interferon alpha [K05414]
* 110292969: interferon alpha [K05414]
* 110292975: interferon alpha [K05414]
* 110292981: interferon alpha [K05414]
* 110293011: interferon alpha [K05414]
* 110293017: interferon alpha [K05414]
* 110293025: interferon alpha [K05414]
* 110293074: interferon alpha [K05414]
* Ifnb1 (110293791): interferon beta [K05415]
* Tap1 (110312383): antigen peptide transporter 1 [K05653; EC 7.4.2.14]
* Tap2 (110312451): antigen peptide transporter 2 [K05654; EC 7.4.2.14]
* Itgal (110299482): integrin alpha-L isoform X1 [K05718]
* Syk (110308005): tyrosine-protein kinase SYK [K05855; EC 2.7.10.2]
* Plcg2 (110300336): 1-phosphatidylinositol 4,5-bisphosphate phosphodiesterase gamma-2 isoform X1 [K05859; EC 3.1.4.11]
* Nfkbie (110283754): NF-kappa-B inhibitor epsilon isoform X1 [K05872]
* Rbpj (110294348): recombining binding protein suppressor of hairless isoform X3 [K06053]
* Rbpjl (110311818): recombining binding protein suppressor of hairless-like protein [K06053]
* Hes1 (110311640): transcription factor HES-1 [K06054]
* 110284569: SNW domain-containing protein 1-like [K06063]
* Snw1 (110306970): SNW domain-containing protein 1 [K06063]
* Ncor2 (110295095): nuclear receptor corepressor 2 isoform X1 [K06065]
* Cirsr (110312263): CBF1 interacting corepressor [K06066]
* Hdac1 (110292292): histone deacetylase 1 isoform X1 [K06067; EC 3.5.1.98]
* Hdac2 (110302836): histone deacetylase 2 [K06067; EC 3.5.1.98]
* Cd44 (110310487): CD44 antigen isoform X2 [K06256]
* Cd3d (110302262): T-cell surface glycoprotein CD3 delta chain [K06450]
* Cd3e (110302127): T-cell surface glycoprotein CD3 epsilon chain [K06451]
* Cd3g (110302182): T-cell surface glycoprotein CD3 gamma chain [K06452]
* Cd247 (110298497): T-cell surface glycoprotein CD3 zeta chain isoform X1 [K06453]
* Cd19 (110299158): B-lymphocyte antigen CD19 isoform X1 [K06465]
* Fcer2 (110300276): low affinity immunoglobulin epsilon Fc receptor isoform X1 [K06468]
* Icam1 (110301325): intercellular adhesion molecule 1 [K06490]
* Rb1 (110309179): retinoblastoma-associated protein [K06618]
* E2f3 (110308034): transcription factor E2F3 isoform X1 [K06620]
* Cdkn1b (110296846): cyclin-dependent kinase inhibitor 1B [K06624]
* Cdkn1a (110283679): cyclin-dependent kinase inhibitor 1 [K06625]
* Ccne2 (110292124): G1/S-specific cyclin-E2 isoform X1 [K06626]
* Ccne1 (110298604): G1/S-specific cyclin-E1 [K06626]
* Ccna2 (110291472): cyclin-A2 [K06627]
* Ccna1 (110291693): cyclin-A1 isoform X1 [K06627]
* Mdm2 (110303712): E3 ubiquitin-protein ligase Mdm2 [K06643; EC 2.3.2.27]
* Adrm1 (110311506): proteasomal ubiquitin receptor ADRM1 [K06691]
* 110283629: H-2 class I histocompatibility antigen, TLA(B) alpha chain isoform X1 [K06751]
* 110283630: H-2 class I histocompatibility antigen, D-K alpha chain-like isoform X1 [K06751]
* 110283690: class I histocompatibility antigen, Non-RT1.A alpha-1 chain-like isoform X3 [K06751]
* 110283724: H-2 class I histocompatibility antigen, Q7 alpha chain-like [K06751]
* 110283726: HLA class I histocompatibility antigen, A-25 alpha chain-like isoform X1 [K06751]
* 110283727: HLA class I histocompatibility antigen, A-24 alpha chain-like isoform X1 [K06751]
* 110283728: HLA class I histocompatibility antigen, B-15 alpha chain-like isoform X1 [K06751]
* 110283729: HLA class I histocompatibility antigen, A-25 alpha chain-like isoform X1 [K06751]
* 110283730: HLA class I histocompatibility antigen, A-24 alpha chain-like isoform X1 [K06751]
* 110283877: H-2 class I histocompatibility antigen, Q10 alpha chain-like [K06751]
* 110287620: H-2 class I histocompatibility antigen, D-B alpha chain isoform X1 [K06751]
* 110287649: H-2 class I histocompatibility antigen, D-K alpha chain-like [K06751]
* 110287664: HLA class I histocompatibility antigen, A-25 alpha chain-like isoform X1 [K06751]
* 110287975: class I histocompatibility antigen, Gogo-A*0501 alpha chain-like isoform X1 [K06751]
* 110288427: LOW QUALITY PROTEIN: H-2 class I histocompatibility antigen, K-B alpha chain-like [K06751]
* 110288489: H-2 class I histocompatibility antigen, D-K alpha chain-like [K06751]
* 110288539: LOW QUALITY PROTEIN: H-2 class I histocompatibility antigen, Q10 alpha chain-like [K06751]
* 110288607: HLA class I histocompatibility antigen, A-32 alpha chain-like [K06751]
* 110288635: H-2 class I histocompatibility antigen, Q7 alpha chain-like isoform X1 [K06751]
* 110288692: H-2 class I histocompatibility antigen, Q7 alpha chain-like [K06751]
* 110288817: HLA class I histocompatibility antigen, A-25 alpha chain-like isoform X1 [K06751]
* 110289160: H-2 class I histocompatibility antigen, K-K alpha chain-like [K06751]
* 110312198: H-2 class I histocompatibility antigen, L-D alpha chain-like isoform X4 [K06751]
* 110312199: H-2 class I histocompatibility antigen, D-B alpha chain-like isoform X1 [K06751]
* 110312200: H-2 class I histocompatibility antigen, D-37 alpha chain [K06751]
* 110312202: H-2 class I histocompatibility antigen, alpha chain-like isoform X1 [K06751]
* 110312220: H-2 class I histocompatibility antigen, Q10 alpha chain-like [K06751]
* 110312221: LOW QUALITY PROTEIN: H-2 class I histocompatibility antigen, Q10 alpha chain-like [K06751]
* 110312222: H-2 class I histocompatibility antigen, TLA(B) alpha chain-like [K06751]
* 110312399: H-2 class I histocompatibility antigen, Q9 alpha chain-like [K06751]
* 110312424: H-2 class I histocompatibility antigen, D-B alpha chain-like isoform X2 [K06751]
* 110312557: H-2 class I histocompatibility antigen, Q10 alpha chain-like isoform X1 [K06751]
* 110283646: H-2 class II histocompatibility antigen, E-D beta chain [K06752]
* 110283699: H-2 class II histocompatibility antigen, E-U alpha chain [K06752]
* 110283753: H-2 class II histocompatibility antigen, I-E beta chain-like isoform X1 [K06752]
* 110284034: HLA class II histocompatibility antigen, DO beta chain [K06752]
* 110284178: HLA class II histocompatibility antigen, DO alpha chain isoform X2 [K06752]
* 110312138: LOW QUALITY PROTEIN: RLA class II histocompatibility antigen, DP alpha-1 chain [K06752]
* 110312394: class II histocompatibility antigen, M beta 1 chain isoform X1 [K06752]
* 110312454: H-2 class II histocompatibility antigen, A beta chain [K06752]
* 110312600: H-2 class II histocompatibility antigen, A-U alpha chain [K06752]
* 110312714: class II histocompatibility antigen, M alpha chain [K06752]
* Ikbkb (110300158): inhibitor of nuclear factor kappa-B kinase subunit beta [K07209; EC 2.7.11.10]
* Ikbkg (110287188): NF-kappa-B essential modulator isoform X4 [K07210]
* Ikbke (110301565): inhibitor of nuclear factor kappa-B kinase subunit epsilon isoform X1 [K07211; EC 2.7.11.10]
* Btk (110286488): tyrosine-protein kinase BTK [K07370; EC 2.7.10.2]
* Blnk (110285783): B-cell linker protein [K07371]
* Vim (110311413): vimentin [K07606]
* B2m (110310704): beta-2-microglobulin [K08055]
* Pdia3 (110308106): protein disulfide-isomerase A3 [K08056; EC 5.3.4.1]
* 110292958: calreticulin-like isoform X1 [K08057]
* Calr (110299733): calreticulin [K08057]
* Tapbp (110283843): TAP binding protein (tapasin) [K08058]
* Cycs (110296815): cytochrome c [K08738]
* 110303728: cytochrome c [K08738]
* 110309371: cytochrome c [K08738]
* Relb (110297403): transcription factor RelB [K09253]
* Runx3 (110292910): runt-related transcription factor 3 isoform X1 [K09279]
* E2f2 (110293508): transcription factor E2F2 isoform X1 [K09389]
* Irf7 (110297922): interferon regulatory factor 7 isoform X1 [K09447]
* Traf5 (110296886): TNF receptor-associated factor 5 [K09849]
* Ddb2 (110290093): DNA damage-binding protein 2 isoform X1 [K10140]
* Ccnd2 (110296334): G1/S-specific cyclin-D2 [K10151]
* Ccnd3 (110312516): G1/S-specific cyclin-D3 [K10152]
* Tlr2 (110291353): toll-like receptor 2 [K10159]
* Nedd4 (110300972): E3 ubiquitin-protein ligase NEDD4 isoform X1 [K10591; EC 2.3.2.26]
* Sem1 (110296711): 26S proteasome complex subunit SEM1 [K10881]
* Jak1 (110292243): tyrosine-protein kinase JAK1 [K11217; EC 2.7.10.2]
* Jak3 (110299617): tyrosine-protein kinase JAK3 [K11218; EC 2.7.10.2]
* Tyk2 (110302481): non-receptor tyrosine-protein kinase TYK2 [K11219; EC 2.7.10.2]
* Stat1 (110304843): signal transducer and activator of transcription 1-alpha/beta isoform X1 [K11220]
* Stat2 (110302854): signal transducer and activator of transcription 2 isoform X1 [K11221]
* Sin3a (110301308): paired amphipathic helix protein Sin3a isoform X1 [K11644]
* Usp7 (110312081): ubiquitin carboxyl-terminal hydrolase 7 isoform X2 [K11838; EC 3.4.19.12]
* Tnfaip3 (110303143): tumor necrosis factor alpha-induced protein 3 isoform X1 [K11859; EC 3.4.19.12]
* Isg15 (110292529): ubiquitin-like protein ISG15 [K12159]
* Rigi (110292323): probable ATP-dependent RNA helicase DDX58 [K12646; EC 5.6.2.6]
* Mavs (110307081): mitochondrial antiviral-signaling protein [K12648]
* Cxcl10 (110293896): C-X-C motif chemokine 10 [K12671]
* Bak1 (110283660): bcl-2 homologous antagonist/killer [K14021]
* 110293989: inactive 2'-5' oligoadenylate synthetase 1C isoform X1 [K14216; EC 2.7.7.84]
* 110293990: inactive 2'-5'-oligoadenylate synthase 1D isoform X1 [K14216; EC 2.7.7.84]
* 110293991: inactive 2'-5'-oligoadenylate synthase 1B isoform X2 [K14216; EC 2.7.7.84]
* 110293992: inactive 2'-5' oligoadenylate synthetase 1C-like isoform X1 [K14216; EC 2.7.7.84]
* 110293993: inactive 2'-5' oligoadenylate synthetase 1C-like isoform X1 [K14216; EC 2.7.7.84]
* 110293994: 2'-5'-oligoadenylate synthase 1A-like [K14216; EC 2.7.7.84]
* 110294376: inactive 2'-5'-oligoadenylate synthase 1D-like isoform X1 [K14216; EC 2.7.7.84]
* Oas3 (110294589): 2'-5'-oligoadenylate synthase 3 isoform X1 [K14216; EC 2.7.7.84]
* Oas2 (110295017): 2'-5'-oligoadenylate synthase 2 [K14216; EC 2.7.7.84]
* Eif2ak2 (110312307): interferon-induced, double-stranded RNA-activated protein kinase [K16195; EC 2.7.11.1]
* Bcl2l11 (110289380): Bcl-2-like protein 11 [K16341]
* E2f1 (110289983): transcription factor E2F1 [K17454]
* Sap30 (110300381): histone deacetylase complex subunit SAP30 [K19202]
* Sap30l (110305351): histone deacetylase complex subunit SAP30L [K19202]
* Tapbpl (110295800): tapasin-related protein [K28445]

Name of this pathway: Epstein-Barr virus infection - Mus caroli (Ryukyu mouse)
KEGG pathway mcal05169
Class: Human Diseases > Infectious disease: viral

Epstein-Barr virus (EBV) is a gamma-herpes virus that widely infects human populations predominantly at an early age but remains mostly asymptomatic. EBV has been linked to a wide spectrum of human malignancies, including nasopharyngeal carcinoma and other hematologic cancers, like Hodgkin's lymphoma, Burkitt's lymphoma (BL), B-cell immunoblastic lymphoma in HIV patients, and posttransplant-associated lymphoproliferative diseases.  EBV has the unique ability to establish life-long latent infection in primary human B lymphocytes. During latent infection, EBV expresses a small subset of genes, including 6 nuclear antigens (EBNA-1, -2, -3A, -3B, -3C, and -LP), 3 latent membrane proteins (LMP-1, -2A, and -2B), 2 small noncoding RNAs (EBER-1 and 2). On the basis of these latent gene expression, three different latency patterns associated with the types of cancers are recognized.
